Organism: Nocardioides pocheonensis. Proteins placed by automatic annotation (unreviewed entries).

Sub-pathway: CoA from (R)-pantothenate
Step 1 of 5: pantothenate kinase (EC 2.7.1.33). Genes: coaX (EFL26_04175, A0A3N0GWA2), coaA (EFL26_00150, A0A3N0GZ77)
  (R)-pantothenate + ATP = (R)-4'-phosphopantothenate + ADP + H(+) [RHEA:16373]
Step 3 of 5: phosphopantothenoylcysteine decarboxylase (EC 4.1.1.36); phosphopantothenate--cysteine ligase (CTP) (EC 6.3.2.5). Genes: coaBC (EFL26_23020, A0A3N0GFX1)
  N-[(R)-4-phosphopantothenoyl]-L-cysteine + H(+) = (R)-4'-phosphopantetheine + CO2 [RHEA:16793]
  (R)-4'-phosphopantothenate + L-cysteine + CTP = N-[(R)-4-phosphopantothenoyl]-L-cysteine + CMP + diphosphate + H(+) [RHEA:19397]
Step 4 of 5: pantetheine-phosphate adenylyltransferase (EC 2.7.7.3). Genes: coaD (EFL26_06430, A0A3N0GUH2)
  (R)-4'-phosphopantetheine + ATP + H(+) = 3'-dephospho-CoA + diphosphate [RHEA:19801]
Step 5 of 5: dephospho-CoA kinase (EC 2.7.1.24). Genes: coaE (EFL26_07765, A0A3N0GUF9)
  3'-dephospho-CoA + ATP = ADP + CoA + H(+) [RHEA:18245]

Pathway: coenzyme A biosynthesis (cofactor biosynthesis) in Nocardioides pocheonensis.
